7-cyano-7-deazaguanine biosynthesis in Zunongwangia mangrovi

Class: Purine metabolism. Proteins placed by automatic annotation (unreviewed entries).

Member: 6-carboxytetrahydropterin synthase (EC 4.1.2.50). Genes: SAMN04487907_101408 (A0A1I1DIR5), SAMN04487907_108128 (A0A1I1LRM6)
  7,8-dihydroneopterin 3'-triphosphate + H2O = 6-carboxy-5,6,7,8-tetrahydropterin + triphosphate + acetaldehyde + 2 H(+) [RHEA:27966]
Member: 7-carboxy-7-deazaguanine synthase (EC 4.3.99.3). Genes: queE (SAMN04487907_10599, A0A1I1K1H7)
  6-carboxy-5,6,7,8-tetrahydropterin + H(+) = 7-carboxy-7-carbaguanine + NH4(+) [RHEA:27974]
